Organism: Mesorhizobium prunaredense. Proteins placed by automatic annotation (unreviewed entries).

Sub-pathway: glutaryl-CoA from L-lysine
Step 6 of 6: dihydrolipoyllysine-residue succinyltransferase (EC 2.3.1.61). Genes: sucB (BQ8794_40304, A0A1R3VFV0)
  N(6)-[(R)-dihydrolipoyl]-L-lysyl-[protein] + succinyl-CoA = N(6)-[(R)-S(8)-succinyldihydrolipoyl]-L-lysyl-[protein] + CoA [RHEA:15213]

Pathway: L-lysine degradation via saccharopine pathway (amino-acid degradation) in Mesorhizobium prunaredense.
